Organism: Pseudoclavibacter chungangensis. Proteins placed by automatic annotation (unreviewed entries).

Member: glycerol-3-phosphate dehydrogenase [NAD(P)(+)] (EC 1.1.1.94); glycerol-3-phosphate dehydrogenase (NAD(+)) (EC 1.1.1.8). Genes: gpsA (F8O01_05100, A0A7J5BZ56)
  sn-glycerol 3-phosphate + NAD(+) = dihydroxyacetone phosphate + NADH + H(+) [RHEA:11092]
  sn-glycerol 3-phosphate + NADP(+) = dihydroxyacetone phosphate + NADPH + H(+) [RHEA:11096]

Pathway: glycerophospholipid metabolism (membrane lipid metabolism) in Pseudoclavibacter chungangensis.
